DTDP-L-rhamnose biosynthesis in Roseovarius azorensis

Class: Carbohydrate biosynthesis. Proteins placed by automatic annotation (unreviewed entries).

Member: dTDP-4-dehydrorhamnose 3,5-epimerase (EC 5.1.3.13). Genes: SAMN05443999_105125 (A0A1H7PZZ2)
  dTDP-4-dehydro-6-deoxy-alpha-D-glucose = dTDP-4-dehydro-beta-L-rhamnose [RHEA:16969]
Member: dTDP-4-dehydrorhamnose reductase (EC 1.1.1.133). Genes: SAMN05443999_105122 (A0A1H7PYX3)
  dTDP-beta-L-rhamnose + NADP(+) = dTDP-4-dehydro-beta-L-rhamnose + NADPH + H(+) [RHEA:21796]
